Pathway: Porphyrin metabolism - Staphylococcus delphini
KEGG pathway sdp00860
Organism: Staphylococcus delphini (Prokaryotes > Bacteria > Bacilli > Staphylococcus)
Projected from a reference pathway through KEGG orthologs, so not all of it need apply to this organism.
Class: Metabolism > Metabolism of cofactors and vitamins

Heme biosynthesis, bacteria, glutamyl-tRNA => coproporphyrin III => heme (module M00926, complete in this genome):
Step 1: L-Glutamyl-tRNA(Glu) => (S)-4-Amino-5-oxopentanoate. L-Glutamyl-tRNA(Glu) + NADPH + H+ <=> (S)-4-Amino-5-oxopentanoate + tRNA(Glu) + NADP+ (R04109, EC 1.2.1.70). Catalysed by glutamyl-tRNA reductase: hemA (NCTC12225_01340).
Step 2: (S)-4-Amino-5-oxopentanoate => 5-Aminolevulinate. 5-Aminolevulinate <=> (S)-4-Amino-5-oxopentanoate (R02272, EC 5.4.3.8). Catalysed by glutamate-1-semialdehyde 2,1-aminomutase: hemL2 (NCTC12225_00957), hemL1 (NCTC12225_01345).
Step 3: 5-Aminolevulinate => Porphobilinogen. 2 5-Aminolevulinate <=> Porphobilinogen + 2 H2O (R00036, EC 4.2.1.24). Catalysed by porphobilinogen synthase: hemB (NCTC12225_01344).
Step 4: Porphobilinogen => Hydroxymethylbilane. 4 Porphobilinogen + H2O <=> Hydroxymethylbilane + 4 Ammonia (R00084, EC 2.5.1.61). Catalysed by hydroxymethylbilane synthase: hemC (NCTC12225_01342).
Step 5: Hydroxymethylbilane => Uroporphyrinogen III. Hydroxymethylbilane <=> Uroporphyrinogen III + H2O (R03165, EC 4.2.1.75). Catalysed by uroporphyrinogen-III synthase: hemD (NCTC12225_01343).
Step 6: Uroporphyrinogen III => Coproporphyrinogen III. Uroporphyrinogen III <=> Coproporphyrinogen III + 4 CO2 (R03197, EC 4.1.1.37). Catalysed by uroporphyrinogen decarboxylase: hemE (NCTC12225_01176).
Step 7: Coproporphyrinogen III => Coproporphyrin III. Coproporphyrinogen III + 3 Oxygen <=> Coproporphyrin III + 3 Hydrogen peroxide (R04178, EC 1.3.3.15). Catalysed by protoporphyrinogen/coproporphyrinogen III oxidase: hemG (NCTC12225_01178).
Step 8: Coproporphyrin III => Fe-coproporphyrin III. Fe-coproporphyrin III + 2 H+ <=> Coproporphyrin III + Fe2+ (R11329, EC 4.99.1.9). Catalysed by protoporphyrin/coproporphyrin ferrochelatase: hemH (NCTC12225_01177).
Step 9: Fe-coproporphyrin III => Heme. Fe-coproporphyrin III + 2 Hydrogen peroxide <=> Heme + 2 CO2 + 4 H2O (R11522, EC 1.3.98.5). Catalysed by hydrogen peroxide-dependent heme synthase: NCTC12225_02393.

Heme biosynthesis, plants and bacteria, glutamate => heme (module M00121, partly present):
Step 1: L-Glutamate => L-Glutamyl-tRNA(Glu). Reaction R05578. No gene is listed for this step.
Step 2: L-Glutamyl-tRNA(Glu) => (S)-4-Amino-5-oxopentanoate. Reaction R04109 (hemA), as in step 1 of module M00926.
Step 3: (S)-4-Amino-5-oxopentanoate => 5-Aminolevulinate. Reaction R02272 (hemL2, hemL1), as in step 2 of module M00926.
Step 4: 5-Aminolevulinate => Porphobilinogen. Reaction R00036 (hemB), as in step 3 of module M00926.
Step 5: Porphobilinogen => Hydroxymethylbilane. Reaction R00084 (hemC), as in step 4 of module M00926.
Step 6: Hydroxymethylbilane => Uroporphyrinogen III. Reaction R03165 (hemD), as in step 5 of module M00926.
Step 7: Uroporphyrinogen III => Coproporphyrinogen III. Reaction R03197 (hemE), as in step 6 of module M00926.
Step 8: Coproporphyrinogen III => Protoporphyrinogen IX. Reaction R03220 or R06895. No gene is listed for this step.
Step 9: Protoporphyrinogen IX => Protoporphyrin. Protoporphyrinogen IX + 3 Oxygen <=> Protoporphyrin + 3 Hydrogen peroxide (R03222, EC 1.3.3.4). Catalysed by protoporphyrinogen/coproporphyrinogen III oxidase: hemG.
Step 10: Protoporphyrin => Heme. Protoporphyrin + Fe2+ <=> Heme + 2 H+ (R00310, EC 4.98.1.1). Catalysed by protoporphyrin/coproporphyrin ferrochelatase: hemH.

Siroheme biosynthesis, glutamyl-tRNA => siroheme (module M00846, partly present):
Step 1: L-Glutamyl-tRNA(Glu) => (S)-4-Amino-5-oxopentanoate. Reaction R04109 (hemA), as in step 1 of module M00926.
Step 2: (S)-4-Amino-5-oxopentanoate => 5-Aminolevulinate. Reaction R02272 (hemL2, hemL1), as in step 2 of module M00926.
Step 3: 5-Aminolevulinate => Porphobilinogen. Reaction R00036 (hemB), as in step 3 of module M00926.
Step 4: Porphobilinogen => Hydroxymethylbilane. Reaction R00084 (hemC), as in step 4 of module M00926.
Step 5: Hydroxymethylbilane => Uroporphyrinogen III. Reaction R03165 (hemD), as in step 5 of module M00926.
Step 6: Uroporphyrinogen III => Precorrin 2. 2 S-Adenosyl-L-methionine + Uroporphyrinogen III <=> 2 S-Adenosyl-L-homocysteine + Precorrin 2 (R03194, EC 2.1.1.107). Catalysed by uroporphyrin-III C-methyltransferase: cobA (NCTC12225_00466).
Step 7: Precorrin 2 => Sirohydrochlorin. Precorrin 2 + NAD+ <=> Sirohydrochlorin + NADH + H+ (R03947, EC 1.3.1.76). Catalysed by precorrin-2 dehydrogenase: sirC_1 (NCTC12225_00463).
Step 8: Sirohydrochlorin => Siroheme. Reaction R02864. No gene is listed for this step.

Further reactions:
Sirohydrochlorin => Cobalt-sirohydrochlorin. Sirohydrochlorin + Cobalt ion <=> Cobalt-sirohydrochlorin + 2 H+ (R05807, EC 4.99.1.3). Catalysed by sirohydrochlorin cobaltochelatase: nirR (NCTC12225_00462).
Uroporphyrinogen I => Coproporphyrinogen I. Uroporphyrinogen I <=> Coproporphyrinogen I + 4 CO2 (R04972, EC 4.1.1.37). Catalysed by uroporphyrinogen decarboxylase: hemE.
Heme => Heme O. Heme + H2O + trans,trans-Farnesyl diphosphate <=> Heme O + Diphosphate (R07411, EC 2.5.1.141). Catalysed by heme o synthase: ctaB (NCTC12225_01914).
Heme O => Heme A. Heme O + H2O + 2 Acceptor <=> Heme A + 2 Reduced acceptor (R07412, EC 1.17.99.9). Catalysed by heme a synthase: ctaA (NCTC12225_01915).
Heme => 5-Oxo-delta-bilirubin + Fe2+. Heme + 5 Reduced acceptor + 4 Oxygen <=> 5-Oxo-delta-bilirubin + Fe2+ + Formaldehyde + 5 Acceptor + 4 H2O (R10468, EC 1.14.99.48). Catalysed by heme oxygenase (staphylobilin-producing): isdI (NCTC12225_00319).

Modules complete in this genome:
Heme biosynthesis, bacteria, glutamyl-tRNA => coproporphyrin III => heme (M00926)
